# reln
Organism: Danio rerio

Receptors in cell-cell communication lists:
- efnb3b: listed by ConnectomeDB2025; inferred from the human pair; PMID 21460838
- itga2b: listed by ConnectomeDB2025; inferred from the human pair; PMID 28943410
- itga3b: listed by ConnectomeDB2025; inferred from the human pair; PMID 10939329
- itgb1a: listed by ConnectomeDB2025; inferred from the human pair; PMID 10939329
- itgb3b: listed by ConnectomeDB2025; inferred from the human pair; PMID 28943410
- lrp8: listed by ConnectomeDB2025; inferred from the human pair; PMID 10571240, 12167620, 12670700, 12899622
- stab2: listed by ConnectomeDB2025; inferred from the human pair; PMID 36325910
- vldlr: listed by ConnectomeDB2025; inferred from the human pair; PMID 10571240, 10571241, 12899622